A KEGG organism pathway
Organism: Gasterosteus aculeatus (three-spined stickleback) (Eukaryotes > Animals > Fishes > other Teleostei)
Genes are placed on KEGG's reference pathway by orthology. The organism may not use every step.

Reaction sequence 1:
(1) C22970 => C22971. C22970 + H2O <=> C22971 + Hexadecanoic acid (R13398, EC 3.-.-.-). Catalysed by GPI inositol-deacylase: pgap1 (120833636).
(2) C22971 => C22963. C22971 + H2O <=> C22963 + Ethanolamine phosphate (R13399, EC 3.1.-.-). Catalysed by ethanolamine phosphate phosphodiesterase: mppe1 (120816040).
(3) C22963 => C22964. C22963 + H2O <=> C22964 + Unsaturated fatty acid (R13394, EC 3.1.1.-). Catalysed by post-GPI attachment to proteins factor 3: pgap3 (120819118).
(4) C22964 => C22965. C22964 + Stearoyl-CoA <=> C22965 + CoA (R13396, EC 2.3.1.-). Catalysed by post-GPI attachment to proteins factor 2: pgap2 (120822028), 120826530.

Reaction sequence 2:
(1) 1-Phosphatidyl-D-myo-inositol => (GlcNAc)1 (Ino-P)1. UDP-N-acetyl-D-glucosamine + 1-Phosphatidyl-D-myo-inositol <=> UDP + G00143 (R05916, EC 2.4.1.198). Catalysed by phosphatidylinositol N-acetylglucosaminyltransferase subunit A: piga (120834365); phosphatidylinositol N-acetylglucosaminyltransferase subunit H: pigh (120808546); phosphatidylinositol N-acetylglucosaminyltransferase subunit Q: pigq (120827942); phosphatidylinositol N-acetylglucosaminyltransferase subunit P: 120819145; dolichol phosphate-mannose biosynthesis regulatory protein: dpm2 (120831609); phosphatidylinositol N-acetylglucosaminyltransferase subunit Y: 120809599.
(2) (GlcNAc)1 (Ino-P)1 => (GlcN)1 (Ino-P)1. G00143 + H2O <=> G00144 + Acetate (R05917, EC 3.5.1.89). Catalysed by N-acetylglucosaminylphosphatidylinositol deacetylase: pigl (120821514).
(3) (GlcN)1 (Ino-P)1 => (GlcN)1 (Ino(acyl)-P)1. G00144 + Palmitoyl-CoA <=> G00145 + CoA (R05918, EC 2.3.-.-). Catalysed by glucosaminylphosphatidylinositol acyltransferase: pigw (120821345).
(4) (GlcN)1 (Ino(acyl)-P)1 => (GlcN)1 (Ino(acyl)-P)1 (Man)1. Dolichyl phosphate D-mannose + G00145 <=> Dolichyl phosphate + G00146 (R05919, EC 2.4.1.-). Catalysed by GPI mannosyltransferase 1 subunit M: pigm (120811836); GPI mannosyltransferase 1 subunit X: pigx (120814880).
(5) (GlcN)1 (Ino(acyl)-P)1 (Man)1 <=> (GlcN)1 (Ino(acyl)-P)1 (Man)2. G00146 + Dolichyl phosphate D-mannose <=> G13128 + Dolichyl phosphate (R12350, EC 2.4.1.-). Catalysed by GPI mannosyltransferase 2: pigv (120810162).
(6) (GlcN)1 (Ino(acyl)-P)1 (Man)2 <=> (GlcN)1 (Ino(acyl)-P)1 (Man)2 (EtN)1 (P)1. G13128 + Phosphatidylethanolamine <=> G00148 + 1,2-Diacyl-sn-glycerol (R12351, EC 2.7.-.-). Catalysed by GPI ethanolamine phosphate transferase 1: pign (120811416).
(7) (GlcN)1 (Ino(acyl)-P)1 (Man)2 (EtN)1 (P)1 => (GlcN)1 (Ino(acyl)-P)1 (Man)3 (EtN)1 (P)1. Dolichyl phosphate D-mannose + G00148 <=> Dolichyl phosphate + G00149 (R05922, EC 2.4.1.-). Catalysed by GPI mannosyltransferase 3: pigb (120834059).
(8) (GlcN)1 (Ino(acyl)-P)1 (Man)3 (EtN)1 (P)1 => (GlcN)1 (Ino(acyl)-P)1 (Man)3 (EtN)2 (P)2. Phosphatidylethanolamine + G00149 <=> 1,2-Diacyl-sn-glycerol + G13044 (R08107, EC 2.7.-.-). Catalysed by GPI ethanolamine phosphate transferase 2/3 subunit F: pigf (120818973); GPI ethanolamine phosphate transferase 3 subunit O: pigo (120832050).
(9) (GlcN)1 (Ino(acyl)-P)1 (Man)3 (EtN)2 (P)2 => (GlcN)1 (Ino(acyl)-P)1 (Man)3 (EtN)3 (P)3. Phosphatidylethanolamine + G13044 <=> 1,2-Diacyl-sn-glycerol + G13152 (R12702, EC 2.7.-.-). Catalysed by GPI ethanolamine phosphate transferase 2/3 subunit F: pigf; ethanolamine phosphate transferase 2 subunit G: pigg (120816978).

Further reactions:
- (GlcN)1 (Ino(acyl)-P)1 (Man)4 (EtN)1 (P)1 + Phosphatidylethanolamine => (GlcN)1 (Ino(acyl)-P)1 (Man)4 (EtN)2 (P)2. Phosphatidylethanolamine + G00140 <=> 1,2-Diacyl-sn-glycerol + G00141 (R05923, EC 2.7.-.-). Catalysed by GPI ethanolamine phosphate transferase 2/3 subunit F: pigf; GPI ethanolamine phosphate transferase 3 subunit O: pigo.
- (GlcN)1 (Ino(acyl)-P)1 (Man)4 (EtN)2 (P)2 + Phosphatidylethanolamine => (GlcN)1 (Ino(acyl)-P)1 (Man)4 (EtN)3 (P)3. Phosphatidylethanolamine + G00141 <=> 1,2-Diacyl-sn-glycerol + G00151 (R05924, EC 2.7.-.-). Catalysed by GPI ethanolamine phosphate transferase 2/3 subunit F: pigf; ethanolamine phosphate transferase 2 subunit G: pigg.
- C22972 => Hexadecanoic acid + C22966. C22972 + H2O <=> C22966 + Hexadecanoic acid (R12687, EC 3.-.-.-). Catalysed by GPI inositol-deacylase: pgap1.
- C22966 => C22967. C22966 + H2O <=> C22967 + Unsaturated fatty acid (R13395, EC 3.1.1.-). Catalysed by post-GPI attachment to proteins factor 3: pgap3.
- (GlcN)1 (Man)3 (EtN)2 (P)2 (protein)1 (Ino-P)1 => (GalNAc)1 (GlcN)1 (Man)3 (EtN)2 (P)2 (protein)1 (Ino-P)1. UDP-N-acetyl-D-galactosamine + G13046 <=> UDP + G13350 (R13390). Catalysed by post-GPI attachment to proteins factor 4: pgap4 (120825333).
- (GalNAc)1 (GlcN)1 (Man)3 (EtN)2 (P)2 (protein)1 (Ino-P)1 => (Gal)1 (GalNAc)1 (GlcN)1 (Man)3 (EtN)2 (P)2 (protein)1 (Ino-P)1. UDP-D-galactose + G13350 <=> UDP + G13351 (R13391, EC 2.4.1.62). Catalysed by ganglioside galactosyltransferase: b3galt4 (120829380).

Other genes on the map:
- gpaa1 (120815863): GPI-anchor transamidase subunit GAA1 [K05289]
- pigk (120816594): GPI-anchor transamidase subunit K [K05290]
- pigs (120821369): GPI-anchor transamidase subunit S [K05291]
- pigt (120829166): GPI-anchor transamidase subunit T [K05292]
- pigu (120835622): GPI-anchor transamidase subunit U [K05293]

Name of this pathway: Glycosylphosphatidylinositol (GPI)-anchor biosynthesis - Gasterosteus aculeatus (three-spined stickleback)
KEGG pathway gat00563
Class: Metabolism > Glycan biosynthesis and metabolism

Cell surface proteins can be attached to the cell membrane via the glycolipid structure called glycosylphosphatidylinositol (GPI) anchor. Hundreds of GPI-anchored proteins have been identified in many eukaryotes ranging from protozoa and fungi to mammals. All protein-linked GPI anchors share a common core structure, characterized by the substructure Man (a1-4) GlcN (a1-6) myo-inositol-1P-lipid. Biosynthesis of GPI anchors proceeds in three stages: (i) preassembly of a GPI precursor in the ER membrane, (ii) attachment of the GPI to the C-terminus of a newly synthesized protein in the lumen of the ER, and (iii) lipid remodeling and/or carbohydrate side-chain modifications in the ER and the Golgi. Defects of GPI anchor biosynthesis gene result in a genetic disorder, paroxysmal nocturnal hemoglobinuria.

Modules complete in this genome:
- GPI-anchor remodeling (M00983)
